One subsystem of Gut microbiome atlas model msp_1236, a genome-scale metabolic model of unclassified Lachnoclostridium (metagenomic species pangenome msp_1236): 10 reactions.
The model file names no subsystems; reactions are grouped by the subsystem or pathway that their identifiers have in BiGG, VMH, KEGG or MetaCyc, so a group may be only a fragment of its pathway.

1. ATP:4-amino-5-hydroxymethyl-2-methylpyrimidine 5-phosphotransferase, EC 2.7.1.49
   ATP + Toxopyrimidine -> ADP + 4-Amino-5-phosphomethyl-2-methylpyrimidine  (cytosol)

2. ATP:4-amino-2-methyl-5-phosphomethylpyrimidine phosphotransferase, EC 2.7.4.7
   ATP + 4-Amino-5-phosphomethyl-2-methylpyrimidine <-> ADP + 4-Amino-2-methyl-5-diphosphomethylpyrimidine  (cytosol)

3. 2-Methyl-4-amino-5-hydroxymethylpyrimidine-diphosphate:4-methyl-5-, EC 2.5.1.3
   H+ + 4-Methyl-5--2-phosphoethyl-thiazole + 4-Amino-2-methyl-5-diphosphomethylpyrimidine <-> PPi + Thiamine phosphate  (cytosol)

4. thiamin phosphatase, extracellular, EC 3.1.3.-, 3.1.3.2
   H2O + Thiamine phosphate -> Phosphate + H+ + Thiamin  (cytosol)

5. ATP:thiamin pyrophosphotransferase, EC 2.7.6.2
   ATP + Thiamin -> AMP + TPP  (cytosol)

6. Thiamin diphosphate phosphohydrolase, EC 3.6.1.15
   H2O + TPP -> Phosphate + H+ + Thiamine phosphate  (cytosol)

7. ATP:thiamin pyrophosphotransferase, EC 2.7.4.15, 2.7.6.2
   ATP + TPP <-> ADP + Thiamin triphosphate  (cytosol)

8. ATP:4-methyl-5-(2-hydroxyethyl)-thiazole 2-phosphotransferase, EC 2.7.1.50
   ATP + 4-Methyl-5--2-hydroxyethyl-thiazole -> ADP + 4-Methyl-5--2-phosphoethyl-thiazole  (cytosol)

9. 1-Deoxy-D-xylulose-5-phosphate pyruvate-lyase (carboxylating), EC 2.2.1.7
   Pyruvate + H+ + Glyceraldehyde3-phosphate -> CO2 + 1-deoxy-D-xylulose5-phosphate  (cytosol)

10. L-cysteine:[ThiI] sulfurtransferase, EC 2.8.1.7
   L-Cysteine + C15811 <-> L-Alanine + C15812  (cytosol)

Subsystem: Thiamine metabolism